A KEGG organism pathway
Organism: Aeromonas jandaei (Prokaryotes > Bacteria > other Gammaproteobacteria > Aeromonas)
Genes are placed on KEGG's reference pathway by orthology. The organism may not use every step.
Only part of this genome's gene assignments is listed here.

Reaction sequence 1:
1. Acetyl-CoA + Oxaloacetate <=> Citrate. Citrate + CoA <=> Acetyl-CoA + H2O + Oxaloacetate (R00351, EC 2.3.3.1, 2.3.3.5). Catalysed by citrate synthase: I6H43_01355; 2-methylcitrate synthase: prpC (I6H43_00125).
2. Citrate <=> cis-Aconitate. Citrate <=> cis-Aconitate + H2O (R01325, EC 4.2.1.3). Catalysed by aconitate hydratase 2 / 2-methylisocitrate dehydratase: acnB (I6H43_12840).
3. cis-Aconitate <=> Isocitrate. Isocitrate <=> cis-Aconitate + H2O (R01900, EC 4.2.1.3). Catalysed by aconitate hydratase 2 / 2-methylisocitrate dehydratase: acnB.
4. Isocitrate => Glyoxylate. Isocitrate <=> Succinate + Glyoxylate (R00479, EC 4.1.3.1). Catalysed by isocitrate/methylisocitrate lyase: aceA (I6H43_02955).
5. Acetyl-CoA + Glyoxylate <=> (S)-Malate. (S)-Malate + CoA <=> Acetyl-CoA + H2O + Glyoxylate (R00472, EC 2.3.3.9). Catalysed by malate synthase: I6H43_02950.
6. (S)-Malate <=> Oxaloacetate. (S)-Malate + NAD+ <=> Oxaloacetate + NADH + H+ (R00342, EC 1.1.1.37). Catalysed by malate dehydrogenase: mdh (I6H43_07665).

Further reactions:
Acetyl-CoA => Acetoacetyl-CoA. 2 Acetyl-CoA <=> CoA + Acetoacetyl-CoA (R00238, EC 2.3.1.9). Catalysed by acetyl-CoA C-acetyltransferase: I6H43_20845.
(2S)-Ethylmalonyl-CoA <=> (2R)-Ethylmalonyl-CoA (R09979, EC 5.1.99.1). Catalysed by methylmalonyl-CoA/ethylmalonyl-CoA epimerase: I6H43_02565.
(S)-Methylmalonyl-CoA => (R)-Methylmalonyl-CoA. (R)-Methylmalonyl-CoA <=> (S)-Methylmalonyl-CoA (R02765, EC 5.1.99.1). Catalysed by methylmalonyl-CoA/ethylmalonyl-CoA epimerase: I6H43_02565.
2-Phosphoglycolate => Glycolate. 2-Phosphoglycolate + H2O <=> Glycolate + Orthophosphate (R01334, EC 3.1.3.18). Catalysed by phosphoglycolate phosphatase: I6H43_00015, I6H43_16160.
Glycine => L-Serine. 5,10-Methylenetetrahydrofolate + Glycine + H2O <=> Tetrahydrofolate + L-Serine (R00945, EC 2.1.2.1). Catalysed by glycine hydroxymethyltransferase: I6H43_06020.
Hydroxypyruvate => D-Glycerate. D-Glycerate + NAD+ <=> Hydroxypyruvate + NADH + H+ (R01388, EC 1.1.1.29). Catalysed by glycerate dehydrogenase: I6H43_15920.
Glycine => Ammonia. Glycine + Tetrahydrofolate + NAD+ <=> 5,10-Methylenetetrahydrofolate + Ammonia + CO2 + NADH + H+ (R01221, EC 1.4.1.27). Catalysed by glycine cleavage system P protein (glycine dehydrogenase): gcvP (I6H43_02290); dihydrolipoyl dehydrogenase: lpdA (I6H43_12825); glycine cleavage system T protein (aminomethyltransferase): gcvT (I6H43_02300); glycine cleavage system H protein: gcvH (I6H43_02295).
Formate <=> CO2. Formate + NAD+ <=> H+ + CO2 + NADH (R00519, EC 1.17.1.9). Catalysed by formate dehydrogenase major subunit: I6H43_16730, fdhF (I6H43_17435); formate dehydrogenase iron-sulfur subunit: I6H43_16735.
Glycolate <=> Glyoxylate. Glycolate + NAD+ <=> Glyoxylate + NADH + H+ (R00717, EC 1.1.1.29). Catalysed by glycerate dehydrogenase: I6H43_15920.
L-Glutamate => L-Glutamine. ATP + L-Glutamate + Ammonia <=> ADP + Orthophosphate + L-Glutamine (R00253, EC 6.3.1.2). Catalysed by glutamine synthetase: glnA (I6H43_09790), I6H43_11380.
D-Glycerate => 2-Phospho-D-glycerate. D-Glycerate + ATP <=> 2-Phospho-D-glycerate + ADP (R08572, EC 2.7.1.165). Catalysed by glycerate 2-kinase: I6H43_07795.
Acetate => Acetyl-CoA. ATP + Acetate + CoA <=> AMP + Diphosphate + Acetyl-CoA (R00235, EC 6.2.1.1). Catalysed by acetyl-CoA synthetase: acs (I6H43_06080).
4-Hydroxy-2-oxoglutarate <=> Pyruvate + Glyoxylate (R00470, EC 4.1.3.42). Catalysed by 2-dehydro-3-deoxyphosphogluconate aldolase / (4S)-4-hydroxy-2-oxoglutarate aldolase: I6H43_11555.
N-Formylderivatives => Formate. 10-Formyltetrahydrofolate + H2O <=> Formate + Tetrahydrofolate (R00944, EC 3.5.1.10). Catalysed by formyltetrahydrofolate deformylase: purU (I6H43_18200).

The pathway described above: Glyoxylate and dicarboxylate metabolism - Aeromonas jandaei
KEGG pathway ajd00630
Class: Metabolism > Carbohydrate metabolism

Modules complete in this genome:
Glyoxylate cycle (M00012)
Glycine cleavage system (M00621)
